FAD biosynthesis in Neolewinella marina

Class: Cofactor biosynthesis. Proteins placed by automatic annotation (unreviewed entries).

Sub-pathway: FAD from FMN
Step 1 of 1: FAD synthase (EC 2.7.7.2); riboflavin kinase (EC 2.7.1.26). Genes: CGL56_10035 (A0A2G0CFP9)
  FMN + ATP + H(+) = FAD + diphosphate [RHEA:17237]
  riboflavin + ATP = FMN + ADP + H(+) [RHEA:14357]
